CMP-3-deoxy-D-manno-octulosonate biosynthesis in Roseicella frigidaeris

Class: Nucleotide-sugar biosynthesis. Proteins placed by automatic annotation (unreviewed entries).

Sub-pathway: CMP-3-deoxy-D-manno-octulosonate from 3-deoxy-D-manno-octulosonate and CTP
Step 1 of 1: 3-deoxy-manno-octulosonate cytidylyltransferase (EC 2.7.7.38). Genes: kdsB (DOO78_10550, A0A327M9A3)
  3-deoxy-alpha-D-manno-oct-2-ulosonate + CTP = CMP-3-deoxy-beta-D-manno-octulosonate + diphosphate [RHEA:23448]
